Glycerolipid metabolism - Mycoplasma yeatsii
KEGG pathway myt00561
Organism: Mycoplasma yeatsii (Prokaryotes > Bacteria > Mycoplasmatota > Mycoplasma)
Projected from a reference pathway through KEGG orthologs, so not all of it need apply to this organism.
Class: Metabolism > Lipid metabolism

[Reactions]
1-Acyl-sn-glycerol 3-phosphate => Phosphatidate. Phosphatidate + CoA <=> 1-Acyl-sn-glycerol 3-phosphate + Acyl-CoA (R02241, EC 2.3.1.51). Catalysed by 1-acyl-sn-glycerol-3-phosphate acyltransferase: plsC (MYE_02500).
Glycerol => sn-Glycerol 3-phosphate. ATP + Glycerol <=> ADP + sn-Glycerol 3-phosphate (R00847, EC 2.7.1.30). Catalysed by glycerol kinase: glpK (MYE_02490).
Acyl phosphate + sn-Glycerol 3-phosphate => 1-Acyl-sn-glycerol 3-phosphate. Acyl phosphate + sn-Glycerol 3-phosphate <=> 1-Acyl-sn-glycerol 3-phosphate + Orthophosphate (R12241, EC 2.3.1.275). Catalysed by acyl phosphate:glycerol-3-phosphate acyltransferase: plsY (MYE_01225).
Diglucosyldiacylglycerol => Glycerophosphoglycoglycerolipid. Phosphatidylglycerol + Diglucosyldiacylglycerol <=> 1,2-Diacyl-sn-glycerol + Glycerophosphoglycoglycerolipid (R05081, EC 2.7.8.20). Catalysed by lipoteichoic acid synthase: MYE_00665.
alpha-Kojibiosyldiacylglycerol => Glycerophosphoglycoglycerolipid. Phosphatidylglycerol + alpha-Kojibiosyldiacylglycerol <=> 1,2-Diacyl-sn-glycerol + Glycerophosphoglycoglycerolipid (R10849, EC 2.7.8.20). Catalysed by lipoteichoic acid synthase: MYE_00665.
Acyl-[acyl-carrier protein] => Acyl phosphate. Acyl-[acyl-carrier protein] + Orthophosphate <=> Acyl phosphate + Acyl-carrier protein (R12240, EC 2.3.1.274). Catalysed by phosphate acyltransferase: plsX (MYE_02740).
